Succinyl-CoA degradation in Araneus ventricosus

Class: Ketone metabolism. Proteins placed by automatic annotation (unreviewed entries).

Sub-pathway: acetoacetyl-CoA from succinyl-CoA
Step 1 of 1: 3-oxoacid CoA-transferase (EC 2.8.3.5). Genes: Oxct1 (AVEN_263939_1, A0A4Y2K480)
  a 3-oxo acid + succinyl-CoA = a 3-oxoacyl-CoA + succinate [RHEA:24564]
